Organism: Mus musculus
Category: Protein Pathway / Immunological; Gene Regulatory; Cytokine Signaling; Cellular Response
Propagated by homology from PW067987

Reactions
1. Nuclear factor of activated T-cells (Mus musculus)_Phosphate (Nfatc4, Nfatc1, Nfatc3, Nfatc2) => Nuclear factor of activated T-cells (Nfatc4, Nfatc1, Nfatc3, Nfatc2) + Phosphate; in Cytoplasm
2. NFKB1,NFKBIA,RELA,Ub Complex with Phosphate (Nfkb1, Rela, Nfkbia, Ubc) => NF-kappa-B inhibitor alpha (Nfkbia) + NFKB1,RELA complex (Nfkb1, Rela); in Cytoplasm
3. Water + 1-phosphatidylinositol 4,5-bisphosphate phosphodiesterase gamma-1 (Plcg1) => Phosphatidylinositol 4,5-bisphosphate; in Cytoplasm
4. Phosphatidylinositol 4,5-bisphosphate => Inositol 1,4,5-trisphosphate; in Cytoplasm
5. Phosphatidylinositol 4,5-bisphosphate => Diacylglycerol; in Cytoplasm

Regulation
Antigen activates (+) [T cell receptor:T-cell surface glycoprotein CD3]
[T cell receptor:T-cell surface glycoprotein CD3] activates (+) Tyrosine-protein kinase Lck
Tyrosine-protein kinase Fyn (Fyn) without Mg activates (+) Proto-oncogene vav (Vav1)
Tyrosine-protein kinase ZAP-70 (Zap70) activates (+) Proto-oncogene vav (Vav1)
[T cell receptor:T-cell surface glycoprotein CD3] activates (+) Tyrosine-protein kinase Fyn (Fyn) without Mg
[T cell receptor:T-cell surface glycoprotein CD3] activates (+) Tyrosine-protein kinase ZAP-70 (Zap70)
Linker for activation of T-cells family member 1 (Lat) with Phosphate activates (+) Son of sevenless homolog 1
Linker for activation of T-cells family member 1 (Lat) with Phosphate activates (+) Growth factor receptor-bound protein 2
Linker for activation of T-cells family member 1 (Lat) with Phosphate activates (+) SHC-transforming protein 1
Tyrosine-protein kinase ZAP-70 (Zap70) activates (+) Linker for activation of T-cells family member 1 (Lat) with Phosphate
Mitogen-activated protein kinase 3 (Mapk3) with Phosphate activates (+) Proto-oncogene c-Fos (Fos)
Mitogen-activated protein kinase 8 with Phosphate activates (+) Transcription factor AP-1 (Jun)
Dual specificity mitogen-activated protein kinase kinase 4 (Map2k4) and Phosphate activates (+) Mitogen-activated protein kinase 8 with Phosphate
Mitogen-activated protein kinase kinase kinase 1 (Map3k1) without Magnesium activates (+) Dual specificity mitogen-activated protein kinase kinase 4 (Map2k4) and Phosphate
[Protein kinase C complex:Calcium] activates (+) NFKB1,NFKBIA,RELA,Ub Complex with Phosphate (Nfkb1, Rela, Nfkbia, Ubc)
Diacylglycerol activates (+) [Protein kinase C complex:Calcium]
Linker for activation of T-cells family member 1 (Lat) with Phosphate activates (+) 1-phosphatidylinositol 4,5-bisphosphate phosphodiesterase gamma-1 (Plcg1) without zinc
Mitogen-activated protein kinase 3 (Mapk3) with Phosphate activates (+) ETS domain-containing protein Elk-1 (Elk1)
Calmodulin(123) activates (+) protein phosphatase 3 (Ppp3cb, Ppp3cc, Ppp3ca)
Calcium activates (+) Calmodulin(123)
GTPase HRas (Hras) activates (+) RAF proto-oncogene serine/threonine-protein kinase (Raf1) without zinc
RAS guanyl-releasing protein 1 (Rasgrp1) activates (+) GTPase HRas (Hras)
Son of sevenless homolog 1 activates (+) RAS guanyl-releasing protein 1 (Rasgrp1)
GTPase HRas (Hras) activates (+) phosphoinositide (PIK) Complex (Pik3r1, Pik3ca, Pik3cg)
Tyrosine-protein phosphatase non-receptor type 7 (Ptpn7) inhibits (-) Mitogen-activated protein kinase 3 (Mapk3) with Phosphate
Active Dual specificity mitogen-activated protein kinase kinase 1 activates (+) Mitogen-activated protein kinase 3 (Mapk3) with Phosphate
RAF proto-oncogene serine/threonine-protein kinase (Raf1) without zinc activates (+) Active Dual specificity mitogen-activated protein kinase kinase 1
Activated Ras-related C3 botulinum toxin substrate 1 (Rac1) activates (+) Mitogen-activated protein kinase kinase kinase 1 (Map3k1) without Magnesium
Proto-oncogene vav (Vav1) activates (+) Activated Ras-related C3 botulinum toxin substrate 1 (Rac1)
phosphoinositide (PIK) Complex (Pik3r1, Pik3ca, Pik3cg) activates (+) Proto-oncogene vav (Vav1)
Tacrolimus inhibits (-) protein phosphatase 3 (Ppp3cb, Ppp3cc, Ppp3ca)
protein phosphatase 3 (Ppp3cb, Ppp3cc, Ppp3ca) activates (+) [Nuclear factor of activated T-cells:Phosphate]
Cyclosporin A  inhibits (-) protein phosphatase 3 (Ppp3cb, Ppp3cc, Ppp3ca)

Proteins
Mitogen-activated protein kinase 3 (Mapk3, Q91YW5); Linker for activation of T-cells family member 1 (Lat, O54957); Tyrosine-protein kinase ZAP-70 (Zap70, Q8CHJ3); Tyrosine-protein phosphatase non-receptor type 7 (Ptpn7, Q8BUM3); Protein kinase C alpha type (Prkca, P20444); Nuclear factor of activated T-cells, cytoplasmic 2 (Nfatc2, Q91Y65); Protein kinase C beta type (Prkcb, F2Z441); Proto-oncogene vav (Vav1, Q8BTV7); Mitogen-activated protein kinase 10 (Mapk10, Q9R0U6); Transcription factor AP-1 (Jun, P05627); RAS guanyl-releasing protein 1 (Rasgrp1, Q8BQP6); Tyrosine-protein kinase Fyn (Fyn, Q8K2A3); Nuclear factor of activated T-cells, cytoplasmic 4 (Nfatc4, Q9EP91); Nuclear factor of activated T-cells, cytoplasmic 3 (Nfatc3, Q60896); 1-phosphatidylinositol 4,5-bisphosphate phosphodiesterase gamma-1 (Plcg1, Q6P1G1); Serine/threonine-protein phosphatase 2B catalytic subunit gamma isoform (Ppp3cc, Q3V074); Serine/threonine-protein phosphatase 2B catalytic subunit beta isoform (Ppp3cb, Q6NZR4); Proto-oncogene c-Fos (Fos, P01101); Phosphatidylinositol 4,5-bisphosphate 3-kinase catalytic subunit gamma isoform (Pik3cg, Q80V09); ETS domain-containing protein Elk-1 (Elk1, Q3V1M9); GTPase HRas (Hras, Q811B9); Proto-oncogene tyrosine-protein kinase LCK (Lck, Q91X65); Phosphatidylinositol 3-kinase regulatory subunit alpha (Pik3r1, Q8K3B3); Mitogen-activated protein kinase kinase kinase 1 (Map3k1, Q9R256); Endophilin-A3 (Sh3gl3, Q62421); Ras-GEF domain-containing family member 1B (Rasgef1b, Q8JZL7); Ras-related C3 botulinum toxin substrate 1 (Rac1, P63001); Ribosomal protein S6 kinase alpha-2 (Rps6ka2, Q9WUT3); Polyubiquitin-C (Ubc, E9QKI0); Dual specificity mitogen-activated protein kinase kinase 4 (Map2k4, P47809); Calmodulin-3 (Calm3, P0DP28); T-cell surface glycoprotein CD3 gamma chain (Cd3g, P11942); T-cell receptor beta-1 chain C region (P01852); Nuclear factor of activated T-cells, cytoplasmic 1 (Nfatc1, O70345); Serine/threonine-protein phosphatase 2B catalytic subunit alpha isoform (Ppp3ca, Q64135); T-cell receptor alpha chain C region (Tcra, P01849); NF-kappa-B inhibitor alpha (Nfkbia, Q80ZX5); Nuclear factor NF-kappa-B p105 subunit (Nfkb1, Q8C712); RAF proto-oncogene serine/threonine-protein kinase (Raf1, Q9QUU8); Phosphatidylinositol 4,5-bisphosphate 3-kinase catalytic subunit alpha isoform (Pik3ca, Q0VGQ5); T-cell surface glycoprotein CD3 zeta chain (Cd247, Q9D3G3); T-cell surface glycoprotein CD3 epsilon chain (Cd3e, P22646); Transcription factor p65 (Rela, Q62025); T-cell surface glycoprotein CD3 delta chain (Cd3d, P04235)

Metabolites
Antigen; Calcium; Cyclosporin A; Diacylglycerol; Inositol 1,4,5-trisphosphate; Phosphate; Phosphatidylinositol 4,5-bisphosphate; Tacrolimus; Water

Description
The T-cell receptor signalling pathway is an intracellular pathway that depicts how T-cells are activated as part of the cell-mediated immune response. T-cells are a type of lymphocyte produced by the thymus gland (T stands for thymus) that have a unique protein on their surface called the T-cell receptor. The T-cell receptor (TCR) is responsible for recognizing fragments of antigen as peptides bound to major histocompatibility complex (MHC) molecules (PMID: 6336315). T-cells are activated when they encounter another immune cell such as a dendritic cell or a B-cell that has digested a protein antigen and displayed the resulting peptide antigen fragments on their surface MHC molecules. These antigen-bound dendritic or B-cells are called antigen-presenting cells or APCs. The MHC-antigen complex from these APCs binds to the TCR of a given T-cell and then, through a series of signalling events (depicted in this pathway), the T-cell begins to secrete cytokines (PMID: 19132916). Some cytokines help the T-cell mature while other cytokines spur the growth of even more T-cells. The MHC-antigen-TCR binding event activates several signalling pathways such as the PI3K pathway that generates inositol triphosphate (IP3) at the plasma membrane. This leads to the recruitment of signalling molecules like PDK1 (pyruvate dehydrogenase kinase 1), PLC-gamma-1 (phospholipase C-gamma), diacylglycerol (DAG) and others that are essential for the activation of PKC-theta (protein kinase C-theta), and eventually the production of interleukin-2 (IL-2) as well as other cytokines (PMID: 19132916). As shown in this pathway the antigen is first presented to the T-cell receptor (consisting of an alpha and beta subunit) and the CD3 glycoprotein complex (PMID: 19132916). An early event in TCR activation is the phosphorylation of certain tyrosine containing motifs on the cytosolic side of the TCR/CD3 complex by a protein known as lymphocyte protein tyrosine kinase or Lck. After this phosphorylation event, a protein called the zeta-chain associated protein kinase (Zap-70) is recruited to the phosphorylated TCR/CD3 complex where it becomes activated (PMID: 7539035). This promotes the recruitment and phosphorylation of other proteins. For instance, the phosphorylation of SLP-76 by Zap-70 promotes the recruitment of a protein known as Vav (a guanine nucleotide exchange factor), as well as the adaptor proteins NCK and GADS, and an inducible T cell kinase known as Itk. Phosphorylation of PLC-gamma-1 by Itk results in the hydrolysis of phosphatidylinositol 4,5-bisphosphate (PIP2) to produce the secondary messengers known as diacylglycerol (DAG) and inositol trisphosphate (IP3). DAG activates PKC-theta and the MAPK/Erk pathways, both promoting transcription factor NF-kappa-B activation. IP3 triggers the release of calcium from the endoplasmic reticulum, which promotes entry of extracellular Ca2+ into the T-cells where it is bound by calmodulin. Calcium-bound calmodulin (Ca2+/CaM) activates the phosphatase known as calcineurin (PMID: 22100452), which promotes IL-2 gene transcription through the transcription factor NFAT (Nuclear factor of activated T-cells) (PMID: 3260404).

References
PMID 15489334, PMID 8687404, PMID 1714377, PMID 12107596, PMID 19468303, PMID 8631027, PMID 2001591, PMID 8918242

Pathway: T Cell Receptor Signaling Pathway (SMP0120911, PW122174)